A KEGG organism pathway
Organism: Peptoniphilus genitalis (Prokaryotes > Bacteria > other Bacillota > Peptoniphilus)
Projected from a reference pathway through KEGG orthologs, so not all of it need apply to this organism.
Only part of this genome's gene assignments is listed here.

Reactions:
sn-Glycerol 3-phosphate => 1-Acyl-sn-glycerol 3-phosphate. Acyl phosphate + sn-Glycerol 3-phosphate <=> 1-Acyl-sn-glycerol 3-phosphate + Orthophosphate (R12241, EC 2.3.1.275). Catalysed by acyl phosphate:glycerol-3-phosphate acyltransferase: plsY (M9426_00420).
CDP-diacylglycerol => Phosphatidylglycerophosphate. CDP-diacylglycerol + sn-Glycerol 3-phosphate <=> CMP + Phosphatidylglycerophosphate (R01801, EC 2.7.8.5). Catalysed by CDP-diacylglycerol---glycerol-3-phosphate 3-phosphatidyltransferase: pgsA (M9426_00265).
Phosphatidylglycerol => Cardiolipin. 2 Phosphatidylglycerol <=> Cardiolipin + Glycerol (R07390, EC 2.7.8.-). Catalysed by cardiolipin synthase A/B: cls (M9426_03745), cls (M9426_09065).

This pathway is Glycerophospholipid metabolism - Peptoniphilus genitalis.
KEGG pathway pgk00564
Class: Metabolism > Lipid metabolism
